# Heterogastridium pycnidioideum ATCC MYA-4631 (Hetpy1)

Carbohydrate-active enzymes of this genome, by CAZy family (JGI protein ids).
Taxonomy ID: 1397325
Lineage: cellular organisms; Eukaryota; Opisthokonta; Fungi; Dikarya; Basidiomycota; Pucciniomycotina; Microbotryomycetes; Heterogastridiales; Heterogastridiaceae; Heterogastridium; Heterogastridium pycnidioideum
PMID: 10
Glycoside Hydrolases (GH) in 77 proteins; GlycosylTransferases (GT) in 91 proteins; Polysaccharide Lyases (PL) in 5 proteins; Carbohydrate Esterases (CE) in 6 proteins; Auxiliary Activitys (AA) in 39 proteins; Carbohydrate-Binding Modules (CBM) in 6 proteins

GH1
  58320
GH2
  130941
GH3
  276928
GH5
  255476
  141202
  281502
  272424
  296666
  280738
  248425
  307098
  159323
  328396
  270912
  281493
GH13
  327765
  143779
GH13+GH133
  312516
GH15
  306094
GH15+CBM20
  282924
GH16
  160492
  288259
  274460
  247870
  298094
  292009
  251267
  76738
  253281
  281074
  326089
GH17
  209607
  326911
  284568
GH18
  134485
  329291
  78974
  309646
  188320
  306100
GH23
  116178
  306667
  297630
  127138
  296311
GH26
  275106
  146703
  257462
  300428
  275104
  37249
  323703
GH31
  185208
GH36
  303927
GH37
  282773
GH38
  300885
GH47
  297595
  96316
  262411
  140310
  273753
  141349
  310290
GH63
  301063
GH85
  305619
GH128
  280230
  35740
GH131
  209905
GH152
  287614
  275848
  278253
GHnc
  329501
  297133
  306364
GT1
  178537
  309358
  300792
  43464
  194262
GT2
  304280
  327302
  267875
  252523
  283246
  305482
  302394
  300933
  65106
  273370
  330071
  248928
  254658
  324169
GT3
  296956
GT4
  279388
  303938
  288764
  305367
GT8
  306040
  269821
  316646
GT8+GT64
  315440
GT10
  1127
GT15
  296409
  300401
  284443
GT17
  57548
GT20
  297373
  254360
GT21
  301306
GT22
  197894
  298479
  253190
  303637
GT24
  279409
GT31
  305718
  284171
  76426
GT31+GT32
  94344
GT32
  277930
  183386
GT33
  250304
GT35
  327379
GT39
  247357
  302537
  36653
GT41
  266672
GT47
  10733
  93039
  183537
  9795
GT48
  324719
GT49
  325992
GT50
  296871
GT57
  277011
  320258
GT58
  291417
GT59
  7525
GT64
  254129
GT66
  299403
GT69
  306844
  301046
GT71
  84980
  152642
  247757
  328167
GT76
  307015
GT90
  209522
  78079
  72302
  46674
  258589
  285702
  280080
  297131
  327993
  265450
  301406
GTnc
  254894
  253201
  130407
  130555
  280834
PL4
  321835
PL14
  288187
PL35
  311762
  325122
PL38
  304411
CE4
  271612
  194368
  256101
  301275
  304790
  301226
AA1
  279675
  54230
  282407
AA2
  286017
  254344
AA3
  175383
  203607
  329978
  63694
  323952
  251670
  297619
  263572
  292454
  122460
  96786
AA5
  298644
AA6
  41448
  278799
  273521
AA9
  276404
  26625
  237519
  244853
  303898
  308769
  326630
AA11
  186833
  77188
  260116
  328941
  279740
  293309
  269652
AA14
  80571
  58394
  324164
  61714
  310573
CBM18+GH16
  300714
CBM21
  270180
CBM48
  301547
CBM48+GH13
  262038
CBM50+CBM50
  304807